Organism: Boechera stricta
Source: BstrictaCyc enzyme list, placed on PMN pathways by enzyme name (computationally predicted pathway/genome database)

Reactions in order:
1. gibberellin A12 + 2-oxoglutarate + dioxygen => gibberellin A14 + succinate + CO2 (EC 1.14.11)
   no enzyme is linked to this step in the database
2. gibberellin A14 + dioxygen + 2-oxoglutarate => gibberellin A37 + CO2 + succinate (EC 1.14.11)
   enzyme: (gibberellin-14), 2-oxoglutarate:oxygen oxidoreductase, encoded by Bostr.7867s0351
3. gibberellin A15 (open lactone form) + 2-oxoglutarate + dioxygen => gibberellin A37 + succinate + CO2 (EC 1.14.11)
   no enzyme is linked to this step in the database
4. gibberellin A37 + 2-oxoglutarate + dioxygen => gibberellin A36 + succinate + CO2 + H2O (EC 1.14.11)
   no enzyme is linked to this step in the database
   follows step 2
5. gibberellin A36 + dioxygen + 2-oxoglutarate + NADP+ => gibberellin A4 + succinate + 2 CO2 + NADPH (EC 1.14.11)
   enzyme: (gibberellin-36), 2-oxoglutarate:oxygen oxidoreductase, encoded by Bostr.7867s0351

Genes (1): Bostr.7867s0351

This is the pathway gibberellin biosynthesis II (early C-3 hydroxylation)

Identifier: PWY-5036
Pathway class: Gibberellin biosynthesis
Linked pathways: gibberellin A15 (open lactone form) -> gibberellin biosynthesis I (non C-3, non C-13 hydroxylation); gibberellin A12 -> GA12 biosynthesis
Evidence in the reference record: experimental
References: PMID 2236013

Summary (from the reference record of this pathway):
General information: At the time of this review, 136 fully characterized gibberellins (starting with GA1 [PMID 5638147]) have been identified in more than a hundred vascular plant species, seven bacteria and seven fungi [PMID 11986764]. Of these gibberellins only a few have biological activity. Many of the GAs identified early in the history of the discovery of these hormones are the ones which possess the highest biological activity. These include GA1, GA3, GA4, GA5, GA6 and GA7. GA1 is the most active GA for stem elongation in Zea mays and Pisum sativum, while GA4 is the most active GA in Cucurbitaceae and in Arabidopsis thaliana. GA3 (gibberellic acid), on the other hand, has been identified in more than 40 plants and is the major GA in the fungus Gibberella fujikuroi. GA3 is used commercially to promote seed germination, stem elongation and fruit growth. In Lolium, GA5 and GA6 have been shown to enhance flowering, whilst GA1 and GA4 enhanced stem elongation [PMID 12475622]. Gibberellins are diterpenes which, in higher plants, are synthesized in the plastids from glyceraldehyde-3-phosphate and pyruvate via the isopentenyl diphosphate (IPP). They all have either 19 or 20 carbon units grouped into either four or five ring systems (see C20 skeleton and C19 skeleton, respectively). The fifth ring is a lactone ring. GAs containing a tetracyclic ent-gibberellane structure (C20 skeleton) are called C20-GAs, whereas GAs containing a pentacyclic 20-nor-ent-gibberellane structure (C19 skeleton) are called C19-GAs. C20-GAs do not usually have biological activity but can be metabolized to active C19-GAs (note that not all C19-GAs are bioactive). Gibberellins are believed to be synthesized in young tissues of the shoot and also the developing seed. It is uncertain whether young root tissues also produce gibberellins. There is also some evidence that leaves may be the source of some biosynthesis. Active gibberellins show many physiological effects, each depending on the type of gibberellin present as well as the species of plant. Some of the physiological processes stimulated by gibberellins are: i) stimulation of stem elongation by stimulating cell division and elongation, ii) stimulation of bolting/flowering in response to long days, iii) interruption of seed dormancy in plants requiring stratification or light to induce germination, iv) stimulation of enzyme production (α-amylases) in germinating cereal grains for mobilization of seed reserves, v) induction of maleness in dioecious flowers (sex expression), vi) parthenocarpic (seedless) fruit development, and vii) delay of senescence in leaves and citrus fruits. Certain commercial chemicals which are used to stunt growth do so in part because they block the synthesis of gibberellins. Some of these chemicals are phosphon D, amo-1618, cycocel, ancymidol and paclobutrazol (more inhibitors of GA biosynthesis can be found in ). During active growth, the plant will maintain gibberellin homeostasis by metabolizing most gibberellins by rapid hydroxylation to inactive conjugates. Active gibberellin A3 is degraded much slower which helps to explain the symptoms observed in the disease bakanae caused by the rice pathogen Gibberella fujikuroi. This pathogen produces large amounts of GA3 which it secretes. Inactive conjugates might be stored or translocated via the phloem and xylem before their release (activation) at the proper time and in the proper tissue. This pathway: GA12, the first true gibberellin is synthesized in plastids (see GA12 biosynthesis). It is then further oxidized in the cytosol to a wide range of gibberellins. Depending on the sequence of hydroxylation at the 3β- and 13-positions, parallel pathways branch from GA12 to the C19-GAs, the number and prevalence of these branch pathways varying from species to species. The presence of the early C3-hydroxylation branch pathway, a pathway originating from GA12 and leading to the hydroxylated C19 GA4 via formation of GA14 has been demonstrated in particular in the developing seedlings and endosperm of the pumpkin Cucurbita maxima [PMID 6126862, 9286114]. It was also shown that GA15 could be the subject of C3-hydroxylation, thereby linking the C-3 hydroxylation pathway to the gibberellin biosynthesis I (non C-3, non C-13 hydroxylation). Enzymes: The reactions of this pathway are catalyzed by 2-oxoglutarate-dependent dioxygenases. The first enzyme, gibberellin 3β-hydroxylase catalyzes the hydroxylation of the C-3 carbon of GA12 or GA15. These enzymes generally have broad spectrum of substrates and do not therefore specifically catalyze the early C-3 hydroxylation but also the 3β-hydroxylation reactions of late C-3 hydroxylation pathways. (Note: one pumpkin enzyme encoded by G-9087, however, was shown to specifically catalyze the late C-3 hydroxylation of GA9 to GA4). Gibberellin 20-oxidase, catalyzes the removal of C-20, thereby forming the C19-skeleton in GA4. This enzyme performs the sequential oxidation of C-20 to the alcohol and aldehyde, followed by the removal of the C atom through formation of the 4, 10-lactone ring. The alcohol intermediates (GA15 and GA37) must be in their open lactone form (free alcohol) to be catalyzed by the enzyme. Those gibberellins are however extracted from plants in their closed δ-lactone form (gibberellin A15 (closed lactone form) and gibberellin A37 (closed lactone form)) which is no longer oxidized by GA20-oxidases. Although it is not certain whether this form occurs naturally in planta or is an artifact of the extraction procedure, it is interesting to note that spinach cell-free extracts contain an enzyme able to catalyze the conversion of the δ-lactone form to some free alcohol forms.
